One subsystem of Minicystis-rosea (paromita98/RECONSTRUCTION-OF-GENOME-SCALE-METABOLIC-MODEL), a genome-scale metabolic model of Minicystis rosea: 10 reactions and 7 genes.

1. L-phenylalanine ammonia-lyase (trans-cinnamate-forming), EC 4.3.1.23, 4.3.1.25
   L-Phenylalanine => NH3 + (E)-Cinnamate  (cytosol)
   KEGG R00697; MetaNetX MNXR106649

2. trans-Cinnamate:CoA ligase (AMP-forming), EC 6.2.1.12
   ATP + CoA + (E)-Cinnamate => H+ + AMP + PPi + Cinnamoyl-CoA  (cytosol)
   Genes: NZ_CP016211_1_5548395_5550164
   KEGG R02255; MetaNetX MNXR107411

3. L-tyrosine ammonia-lyase (trans-p-hydroxycinnamate-forming), EC 4.3.1.23, 4.3.1.25
   L-Tyrosine => NH3 + 4-Coumarate  (cytosol)
   Genes: NZ_CP016211_1_6618195_6619724
   KEGG R00737; MetaNetX MNXR106661

4. 4-Coumarate:CoA ligase (AMP-forming), EC 6.2.1.12
   ATP + CoA + 4-Coumarate => H+ + AMP + PPi + 4-Coumaroyl-CoA  (cytosol)
   Genes: NZ_CP016211_1_5548395_5550164
   KEGG R01616; MetaNetX MNXR94998

5. Caffeate:CoA ligase (AMP-forming), EC 6.2.1.12
   ATP + CoA + Caffeate => H+ + AMP + PPi + Caffeoyl-CoA  (cytosol)
   Genes: NZ_CP016211_1_5548395_5550164
   KEGG R01943; MetaNetX MNXR96446

6. S-Adenosyl-L-methionine:caffeoyl-CoA 3-O-methyltransferase, EC 2.1.1.104
   S-Adenosyl-L-methionine + Caffeoyl-CoA <=> H+ + S-Adenosyl-homocysteine + Feruloyl-CoA  (cytosol)
   Genes: NZ_CP016211_1_8701292_8700666
   KEGG R01942; MetaNetX MNXR107243

7. S-adenosyl-L-methionine:caffeoyl-CoA 3-O-methyltransferase, EC 2.1.1.104
   S-Adenosyl-L-methionine + 5-Hydroxyferuloyl-CoA <=> 2 H+ + S-Adenosyl-homocysteine + Sinapoyl-CoA  (cytosol)
   Genes: NZ_CP016211_1_8701292_8700666
   KEGG R06578; MetaNetX MNXR110365

8. Ferulate:CoA ligase (AMP-forming), EC 6.2.1.12
   ATP + CoA + Ferulate => H+ + AMP + PPi + Feruloyl-CoA  (cytosol)
   Genes: NZ_CP016211_1_13304001_13305551 or NZ_CP016211_1_4373717_4372296 or NZ_CP016211_1_5282136_5280625 or NZ_CP016211_1_5548395_5550164 or NZ_CP016211_1_8035431_8036960
   KEGG R02194; MetaNetX MNXR99582

9. Sinapate:CoA ligase (AMP-forming), EC 6.2.1.12
   ATP + CoA + Sinapate => H+ + AMP + PPi + Sinapoyl-CoA  (cytosol)
   Genes: NZ_CP016211_1_5548395_5550164
   KEGG R02221; MetaNetX MNXR107386

10. 4-coumarate:CoA ligase (AMP-forming), EC 6.2.1.12
   ATP + CoA + 5-Hydroxyferulate => AMP + PPi + 5-Hydroxyferuloyl-CoA  (cytosol)
   Genes: NZ_CP016211_1_5548395_5550164
   KEGG R06583; MetaNetX MNXR110369

Genes: NZ_CP016211_1_6618195_6619724, NZ_CP016211_1_5548395_5550164, NZ_CP016211_1_8701292_8700666, NZ_CP016211_1_13304001_13305551, NZ_CP016211_1_4373717_4372296, NZ_CP016211_1_5282136_5280625, NZ_CP016211_1_8035431_8036960

Subsystem: coumarins biosynthesis (engineered)